A KEGG organism pathway
Organism: Acinetobacter zhairuonensis (Prokaryotes > Bacteria > other Gammaproteobacteria > Acinetobacter)
Projected from a reference pathway through KEGG orthologs, so not all of it need apply to this organism.
Only part of this genome's gene assignments is listed here.

Genes
* ffs (ACJQW4_15085): signal recognition particle 4.5S RNA [K01983]
* secE (ACJQW4_03925): preprotein translocase subunit SecE [K03073]
* secF (ACJQW4_07610): preprotein translocase subunit SecF [K03074]
* secG (ACJQW4_03660): preprotein translocase subunit SecG [K03075]
* secY (ACJQW4_07040): preprotein translocase subunit SecY [K03076]
* lspA (ACJQW4_05020): signal peptidase II [K03101; EC 3.4.23.36]
* ftsY (ACJQW4_13290): fused signal recognition particle receptor [K03110]
* yajC (ACJQW4_07620): preprotein translocase subunit YajC [K03210]
* yidC (ACJQW4_05260): YidC/Oxa1 family membrane protein insertase [K03217]

This pathway is Protein export - Acinetobacter zhairuonensis.
KEGG pathway azu03060
Class: Genetic Information Processing > Folding, sorting and degradation
